Cell wall organisation > pectin > xylogalacturonan > biosynthesis
Zea mays, MapMan bin assignment (MapMan store resource 537)

Identifier: 21.3.4.1
Parent bin: Cell wall organisation > pectin > xylogalacturonan
Child terms with annotated genes: Cell wall organisation > pectin > xylogalacturonan > biosynthesis > xylogalacturonan xylosyltransferase (3)

Cell wall organisation > pectin > xylogalacturonan > biosynthesis > xylogalacturonan xylosyltransferase (3):
- LOC103627408 (probable glycosyltransferase At5g20260)
- LOC103632072 (probable glycosyltransferase)
- LOC103639747 (probable glycosyltransferase At5g25310)
